D-alanine biosynthesis in Vibrio aquaticus

Class: Amino-acid biosynthesis. Proteins placed by automatic annotation (unreviewed entries).

Sub-pathway: D-alanine from L-alanine
Step 1 of 1: alanine racemase (EC 5.1.1.1). Genes: alr (EJ063_16615, A0A432CU43)
  L-alanine = D-alanine [RHEA:20249]
